Organism: Rhodosalinus halophilus. Proteins placed by automatic annotation (unreviewed entries).

Sub-pathway: 7,8-dihydrofolate from 2-amino-4-hydroxy-6-hydroxymethyl-7,8-dihydropteridine diphosphate and 4-aminobenzoate
Step 1 of 2: dihydropteroate synthase (EC 2.5.1.15). Genes: folP (DRV85_02280, A0A365UC76)
  (7,8-dihydropterin-6-yl)methyl diphosphate + 4-aminobenzoate = 7,8-dihydropteroate + diphosphate [RHEA:19949]

Not placed at a step:
Other members. Genes: folK (DRV85_08450, A0A365UBR5)

Pathway: tetrahydrofolate biosynthesis (cofactor biosynthesis) in Rhodosalinus halophilus.
